MapMan bin: Cellular respiration > oxidative phosphorylation > NADH dehydrogenase complex > non-core modules > alpha subcomplex > component NDUFA9
Species: Fragaria vesca
Database: MapMan bin assignment (PLAZA 5.0)
Identifier: 2.4.1.4.1.8
Parent bin: Cellular respiration > oxidative phosphorylation > NADH dehydrogenase complex > non-core modules > alpha subcomplex

Genes assigned to this bin (1):
- FvH4_2g20370
